A KEGG organism pathway
Organism: Phyllostomus hastatus (greater spear-nosed bat) (Eukaryotes > Animals > Mammals > Chiroptera)
Derived from the reference map by orthology, which does not show that the pathway is active here.

Interactions and regulation (reference wiring, genes placed by orthology):
* Triiodothyronine activates the complex of ITGB3 + ITGAV.
* The complex of ITGB3 + ITGAV indirectly activates PLCB2 group (PLCB2, PLCB1, PLCB4, PLCB3, PLCD3, PLCD4, PLCD1, PLCE1, PLCG1, PLCG2, PLCZ1) and HRAS/KRAS/NRAS.
* HRAS/KRAS/NRAS activates RAF1.
* RAF1 activates MAP2K1/MAP2K2 by phosphorylation.
* MAP2K1/MAP2K2 activates MAPK1/MAPK3 by phosphorylation.
* MAPK1/MAPK3 activates STAT1, TP53, ESR1 and THRB by phosphorylation.
* MAPK1/MAPK3 activates ATP1A1 group (ATP1A1, ATP1A3, ATP1A2, ATP1B2, ATP1B3, ATP1B1, ATP1B4, 123820599 [ATP1A]).
* PLCB2 group activates D-myo-Inositol 1,4,5-trisphosphate and Diacylglycerol.
* Diacylglycerol activates PRKCA/PRKCB/PRKCG.
* PRKCA/PRKCB/PRKCG indirectly activates MAPK1/MAPK3.
* PRKCA/PRKCB/PRKCG activates SLC9A1 by phosphorylation.
* 3',5'-Cyclic AMP activates PRKACB/PRKACA.
* PRKACB/PRKACA activates MAP2K1/MAP2K2.
* The complex of NCOR1 + SIN3A + HDAC2/HDAC1/HDAC3 binds the complex of THRA/THRB + RXRA/RXRB/RXRG.
* Triiodothyronine binds THRA/THRB.
* Thyroxine activates the complex of ITGB3 + ITGAV.
* Calcium cation activates PRKCA/PRKCB/PRKCG.
* The complex of KAT2A/KAT2B + NCOA1/NCOA2/NCOA3 + CREBBP/EP300 binds the complex of THRA/THRB + RXRA/RXRB/RXRG.
* The complex of MED4 group (MED4, MED12, MED12L, MED13, MED13L, MED14, MED16, MED17, MED24, MED27, MED30) + MED1 + MED4 group binds the complex of THRA/THRB + RXRA/RXRB/RXRG.
* Triiodothyronine activates the complex of ITGB3 + ITGAV.
* The complex of ITGB3 + ITGAV activates SRC.
* SRC activates PIK3CA group (PIK3CA, PIK3CB, PIK3CD, PIK3R1, PIK3R2, 123832298 [PIK3R1_2_3]) by phosphorylation.
* PIK3CA group indirectly activates ATP1A1 group.
* PIK3CA group activates Phosphatidylinositol-3,4,5-trisphosphate.
* PIK3CA group activates THRA.
* PIK3CA group indirectly induces expression of RCAN2 and HIF1A.
* Phosphatidylinositol-3,4,5-trisphosphate activates AKT1/AKT2/AKT3.
* AKT1/AKT2/AKT3 activates MDM2, TBC1D4 and PFKFB2 by phosphorylation.
* AKT1/AKT2/AKT3 inhibits GSK3B, TSC2, BAD, FOXO1 and CASP9 by phosphorylation.
* TSC2 inhibits RHEB.
* RHEB activates MTOR.
* GSK3B inhibits CTNNB1 by phosphorylation.
* MDM2 inhibits TP53.
* HIF1A induces expression of SLC2A1 and PFKP/PFKM/PFKL.
* THRB induces expression of CCND1, GATA4, RCAN1, HIF1A, MYC, MYH6/123820490 [MYH6_7], ATP2A3/ATP2A2/ATP2A1, PLN, WNT4 and CTNNB1.
* Triiodothyronine binds THRB and THRA.
* THRB activates PIK3CA group.
* PDPK1 activates AKT1/AKT2/AKT3.
* THRA induces expression of MYH6/123820490 [MYH6_7], ATP2A3/ATP2A2/ATP2A1, PLN, WNT4, CTNNB1, NOTCH1 group (NOTCH1, NOTCH2, NOTCH3, NOTCH4) and BMP4.
* Thyroxine binds THRA.
* THRA activates ACTB/ACTG1.

Genes:
* WNT4 (123832042): protein Wnt-4 [K00408]
* PFKP (123806827): ATP-dependent 6-phosphofructokinase, platelet type [K00850; EC 2.7.1.11]
* PFKM (123812646): ATP-dependent 6-phosphofructokinase, muscle type [K00850; EC 2.7.1.11]
* PFKL (123828044): ATP-dependent 6-phosphofructokinase, liver type [K00850; EC 2.7.1.11]
* PIK3CA (123826750): phosphatidylinositol 4,5-bisphosphate 3-kinase catalytic subunit alpha isoform [K00922; EC 2.7.1.153]
* PIK3CB (123830565): phosphatidylinositol 4,5-bisphosphate 3-kinase catalytic subunit beta isoform isoform X1 [K00922; EC 2.7.1.153]
* PIK3CD (123831922): phosphatidylinositol 4,5-bisphosphate 3-kinase catalytic subunit delta isoform isoform X1 [K00922; EC 2.7.1.153]
* PLCG1 (123814793): 1-phosphatidylinositol 4,5-bisphosphate phosphodiesterase gamma-1 isoform X1 [K01116; EC 3.1.4.11]
* ATP1A1 (123804299): sodium/potassium-transporting ATPase subunit alpha-1 isoform X1 [K01539; EC 7.2.2.13]
* ATP1A3 (123818256): sodium/potassium-transporting ATPase subunit alpha-3 [K01539; EC 7.2.2.13]
* ATP1A2 (123820560): sodium/potassium-transporting ATPase subunit alpha-2 [K01539; EC 7.2.2.13]
* 123820599: sodium/potassium-transporting ATPase subunit alpha [K01539; EC 7.2.2.13]
* ATP1B2 (123809424): sodium/potassium-transporting ATPase subunit beta-2 isoform X1 [K01540]
* ATP1B3 (123814582): sodium/potassium-transporting ATPase subunit beta-3 [K01540]
* ATP1B1 (123818387): sodium/potassium-transporting ATPase subunit beta-1 [K01540]
* ATP1B4 (123827776): protein ATP1B4 isoform X1 [K01540]
* DIO1 (123830443): type I thyroxine 5'-deiodinase [K01562; EC 1.21.99.4]
* CTNNB1 (123830473): catenin beta-1 [K02105]
* BAD (123829336): bcl2-associated agonist of cell death [K02158]
* NOTCH1 (123823351): Notch 1 [K02599]
* PIK3R1 (123824527): phosphatidylinositol 3-kinase regulatory subunit alpha isoform X1 [K02649]
* PIK3R2 (123828291): phosphatidylinositol 3-kinase regulatory subunit beta [K02649]
* 123832298: phosphatidylinositol 3-kinase regulatory subunit gamma isoform X1 [K02649]
* PRKCA (123817558): protein kinase C alpha type [K02677; EC 2.7.11.13]
* HRAS (123807317): GTPase HRas isoform X1 [K02833]
* GSK3B (123827255): glycogen synthase kinase-3 beta isoform X1 [K03083; EC 2.7.11.26]
* PRKACB (123816440): cAMP-dependent protein kinase catalytic subunit beta isoform X1 [K04345; EC 2.7.11.11]
* PRKACA (123828245): cAMP-dependent protein kinase catalytic subunit alpha [K04345; EC 2.7.11.11]
* RAF1 (123814364): RAF proto-oncogene serine/threonine-protein kinase isoform X1 [K04366; EC 2.7.11.1]
* MAP2K1 (123808110): dual specificity mitogen-activated protein kinase kinase 1 isoform X1 [K04368; EC 2.7.12.2]
* MAP2K2 (123813640): dual specificity mitogen-activated protein kinase kinase 2 [K04369; EC 2.7.12.2]
* MAPK1 (123806569): mitogen-activated protein kinase 1 [K04371; EC 2.7.11.24]
* MAPK3 (123825523): mitogen-activated protein kinase 3 [K04371; EC 2.7.11.24]
* MYC (123833339): myc proto-oncogene protein [K04377]
* CASP9 (123832288): caspase-9 isoform X1 [K04399; EC 3.4.22.62]
* TP53 (123809443): cellular tumor antigen p53 [K04451]
* AKT1 (123808608): RAC-alpha serine/threonine-protein kinase [K04456; EC 2.7.11.1]
* AKT2 (123823743): RAC-beta serine/threonine-protein kinase [K04456; EC 2.7.11.1]
* AKT3 (123832297): RAC-gamma serine/threonine-protein kinase [K04456; EC 2.7.11.1]
* CREBBP (123807079): CREB-binding protein isoform X1 [K04498; EC 2.3.1.48]
* EP300 (123816025): histone acetyltransferase p300 isoform X1 [K04498; EC 2.3.1.48]
* CCND1 (123829562): G1/S-specific cyclin-D1 [K04503]
* NCOR1 (123809294): nuclear receptor corepressor 1 isoform X1 [K04650]
* BMP4 (123808240): bone morphogenetic protein 4 [K04662]
* THRA (123816894): thyroid hormone receptor alpha [K05547]
* ACTB (123807437): actin, cytoplasmic 1 [K05692]
* ACTG1 (123816905): actin, cytoplasmic 2 [K05692]
* SRC (123814829): proto-oncogene tyrosine-protein kinase Src isoform X1 [K05704; EC 2.7.10.2]
* SLC9A1 (123831818): sodium/hydrogen exchanger 1 [K05742]
* PLN (123821438): cardiac phospholamban [K05852]
* ATP2A3 (123809456): sarcoplasmic/endoplasmic reticulum calcium ATPase 3 isoform X1 [K05853; EC 7.2.2.10]
* ATP2A2 (123822544): sarcoplasmic/endoplasmic reticulum calcium ATPase 2 isoform X1 [K05853; EC 7.2.2.10]
* ATP2A1 (123825463): sarcoplasmic/endoplasmic reticulum calcium ATPase 1 isoform X1 [K05853; EC 7.2.2.10]
* PLCD3 (123817314): 1-phosphatidylinositol 4,5-bisphosphate phosphodiesterase delta-3 isoform X1 [K05857; EC 3.1.4.11]
* PLCD4 (123829981): 1-phosphatidylinositol 4,5-bisphosphate phosphodiesterase delta-4 isoform X1 [K05857; EC 3.1.4.11]
* PLCD1 (123830681): 1-phosphatidylinositol 4,5-bisphosphate phosphodiesterase delta-1 isoform X1 [K05857; EC 3.1.4.11]
* PLCB2 (123808665): 1-phosphatidylinositol 4,5-bisphosphate phosphodiesterase beta-2 isoform X1 [K05858; EC 3.1.4.11]
* PLCB1 (123814755): 1-phosphatidylinositol 4,5-bisphosphate phosphodiesterase beta-1 isoform X1 [K05858; EC 3.1.4.11]
* PLCB4 (123814917): 1-phosphatidylinositol 4,5-bisphosphate phosphodiesterase beta-4 isoform X1 [K05858; EC 3.1.4.11]
* PLCB3 (123829335): 1-phosphatidylinositol 4,5-bisphosphate phosphodiesterase beta-3 [K05858; EC 3.1.4.11]
* PLCG2 (123805718): 1-phosphatidylinositol 4,5-bisphosphate phosphodiesterase gamma-2 [K05859; EC 3.1.4.11]
* PLCE1 (123828777): 1-phosphatidylinositol 4,5-bisphosphate phosphodiesterase epsilon-1 isoform X1 [K05860; EC 3.1.4.11]
* PLCZ1 (123813058): 1-phosphatidylinositol 4,5-bisphosphate phosphodiesterase zeta-1 [K05861; EC 3.1.4.11]
* KAT2A (123816776): histone acetyltransferase KAT2A isoform X1 [K06062; EC 2.3.1.48]
* KAT2B (123830582): histone acetyltransferase KAT2B [K06062; EC 2.3.1.48]
* HDAC2 (123821996): histone deacetylase 2 [K06067; EC 3.5.1.98]
* HDAC1 (123831782): histone deacetylase 1 isoform X1 [K06067; EC 3.5.1.98]
* PDPK1 (123807097): 3-phosphoinositide-dependent protein kinase 1 [K06276; EC 2.7.11.1]
* ITGAV (123820205): integrin alpha-V isoform X1 [K06487]
* ITGB3 (123817163): integrin beta-3 [K06493]
* MDM2 (123813040): E3 ubiquitin-protein ligase Mdm2 isoform X1 [K06643; EC 2.3.2.27]
* FOXO1 (123818794): forkhead box protein O1 [K07201]
* MTOR (123831556): serine/threonine-protein kinase mTOR [K07203; EC 2.7.11.1]
* TSC2 (123807207): tuberin isoform X1 [K07207]
* RHEB (123818003): GTP-binding protein Rheb [K07208]
* SLC2A1 (123832054): solute carrier family 2, facilitated glucose transporter member 1 [K07299]
* DIO3 (123808430): thyroxine 5-deiodinase [K07754; EC 1.21.99.3]
* KRAS (123812406): GTPase KRas isoform X1 [K07827]
* NRAS (123804414): GTPase NRas [K07828]
* SLC16A10 (123821750): monocarboxylate transporter 10 [K08187]
* SLC16A2 (123819073): monocarboxylate transporter 8 isoform X1 [K08231]
* HIF1A (123808168): hypoxia-inducible factor 1-alpha [K08268]
* THRB (123830445): thyroid hormone receptor beta isoform X1 [K08362]
* RXRA (123823408): retinoic acid receptor RXR-alpha isoform X1 [K08524]
* RXRB (123815812): retinoic acid receptor RXR-beta isoform X1 [K08525]
* RXRG (123818443): retinoic acid receptor RXR-gamma isoform X1 [K08526]
* ESR1 (123821760): estrogen receptor isoform X1 [K08550]
* SLCO1C1 (123812796): solute carrier organic anion transporter family member 1C1 [K08747]
* NCOA1 (123822444): nuclear receptor coactivator 1 isoform X1 [K09101; EC 2.3.1.48]
* GATA4 (123813791): transcription factor GATA-4 isoform X1 [K09183]
* STAT1 (123816523): signal transducer and activator of transcription 1-alpha/beta isoform X1 [K11220]
* NCOA2 (123832898): nuclear receptor coactivator 2 [K11255]
* NCOA3 (123814985): nuclear receptor coactivator 3 isoform X1 [K11256; EC 2.3.1.48]
* HDAC3 (123811396): histone deacetylase 3 [K11404; EC 3.5.1.98]
* SIN3A (123825225): paired amphipathic helix protein Sin3a isoform X1 [K11644]
* MED17 (123805491): mediator of RNA polymerase II transcription subunit 17 [K15133]
* MED30 (123833130): mediator of RNA polymerase II transcription subunit 30 [K15143]
* MED1 (123816804): mediator of RNA polymerase II transcription subunit 1 [K15144]
* MED4 (123818753): mediator of RNA polymerase II transcription subunit 4 [K15146]
* MED14 (123832751): mediator of RNA polymerase II transcription subunit 14 [K15156]
* MED16 (123813948): mediator of RNA polymerase II transcription subunit 16 [K15159]
* MED12 (123824257): mediator of RNA polymerase II transcription subunit 12 [K15162]
* MED12L (123827373): mediator of RNA polymerase II transcription subunit 12 [K15162]
* MED13 (123817610): mediator of RNA polymerase II transcription subunit 13 [K15164]
* MED13L (123823675): mediator of RNA polymerase II transcription subunit 13 [K15164]
* MED24 (123816890): mediator of RNA polymerase II transcription subunit 24 [K15167]
* MED27 (123823588): mediator of RNA polymerase II transcription subunit 27 [K15170]
* MYH6 (123820474): myosin-6 [K17751]
* 123820490: LOW QUALITY PROTEIN: myosin-7-like [K17751]
* RCAN1 (123828085): calcipressin-1 isoform X1 [K17901]
* TBC1D4 (123818766): TBC1 domain family member 4 isoform X1 [K17902]
* RCAN2 (123821683): calcipressin-2 [K17903]
* DIO2 (123808645): type II thyroxine 5'-deiodinase [K17904; EC 1.21.99.4]
* PFKFB2 (123820559): 6-phosphofructo-2-kinase/fructose-2, 6-bisphosphatase 2 isoform X1 [K19029; EC 2.7.1.105, 3.1.3.46]
* PRKCB (123825494): protein kinase C beta type isoform X1 [K19662; EC 2.7.11.13]
* PRKCG (123824140): protein kinase C gamma type [K19663; EC 2.7.11.13]
* NOTCH2 (123804843): Notch 2 [K20994]
* NOTCH3 (123828246): Notch 3 [K20995]
* NOTCH4 (123810499): Notch 4 [K20996]

Name of this pathway: Thyroid hormone signaling pathway - Phyllostomus hastatus (greater spear-nosed bat)
KEGG pathway phas04919
Class: Organismal Systems > Endocrine system

The thyroid hormones (THs) are important regulators of growth, development and metabolism. The action of TH is mainly mediated by T3 (3,5,3'-triiodo-L-thyronine). Thyroid hormones, L-thyroxine (T4) and T3 enter the cell through transporter proteins. Although the major form of TH in the blood is T4, it is converted to the more active hormone T3 within cells. T3 binds to nuclear thyroid hormone receptors (TRs), which functions as a ligand-dependent transcription factor and controls the expression of target genes (genomic action). Nongenomic mechanisms of action is initiated at the integrin receptor. The plasma membrane alpha(v)beta(3)-integrin has distinct binding sites for T3 and T4. One binding site binds only T3 and activates the phosphatidylinositol 3-kinase (PI3K) pathway. The other binding site binds both T3 and T4 and activates the ERK1/2 MAP kinase pathway.
